Pyruvate fermentation to lactate in Enterococcus ureilyticus

Class: Fermentation. Proteins placed by automatic annotation (unreviewed entries).

Sub-pathway: (S)-lactate from pyruvate
Step 1 of 1: L-lactate dehydrogenase (EC 1.1.1.27). Genes: ldh (BCR24_08325, A0A1E5H9Y2)
  (S)-lactate + NAD(+) = pyruvate + NADH + H(+) [RHEA:23444]
